Organism: Fragaria vesca
Source: MapMan bin assignment (PLAZA 5.0)

Genes assigned to this bin (1):
- FvH4_6g50050

MapMan bin: RNA processing > organelle machinery > pre-mRNA splicing > plastidial RNA splicing > splicing factor (CFM2)
Identifier: 16.11.4.1.2
Parent bin: RNA processing > organelle machinery > pre-mRNA splicing > plastidial RNA splicing
